D-galactonate degradation in Atlantibacter hermannii NBRC 105704

Class: Carbohydrate acid metabolism. Proteins placed by automatic annotation (unreviewed entries).

Sub-pathway: D-glyceraldehyde 3-phosphate and pyruvate from D-galactonate
Step 1 of 3: galactonate dehydratase (EC 4.2.1.6). Genes: dgoD (EH105704_04_01880, H5V1T7)
  D-galactonate = 2-dehydro-3-deoxy-D-galactonate + H2O [RHEA:18649]
